Organism: Medicago truncatula. Proteins placed by automatic annotation (unreviewed entries).

Sub-pathway: 1-deoxy-D-xylulose 5-phosphate from D-glyceraldehyde 3-phosphate and pyruvate
Step 1 of 1: 1-deoxy-D-xylulose-5-phosphate synthase (EC 2.2.1.7). Genes: MTR_8g068300 (A7DY38), MTR_2g020590 (G7IFK9), MTR_3g107740 (G7JBM5), MTR_4g118640 (G7JJ14), MTR_8g068265 (Q8L692), dxs1 (Q8L693)
  D-glyceraldehyde 3-phosphate + pyruvate + H(+) = 1-deoxy-D-xylulose 5-phosphate + CO2 [RHEA:12605]

Not placed at a step:
Other members. Genes: dxs2 (A0A072U2Q9), MTR_4g118640 (A0A072USE4)

Pathway: 1-deoxy-D-xylulose 5-phosphate biosynthesis (metabolic intermediate biosynthesis) in Medicago truncatula.
